Riboflavin biosynthesis in Cohnella zeiphila

Class: Cofactor biosynthesis. Proteins placed by automatic annotation (unreviewed entries).

Sub-pathway: 2-hydroxy-3-oxobutyl phosphate from D-ribulose 5-phosphate
Step 1 of 1: 3,4-dihydroxy-2-butanone-4-phosphate synthase (EC 4.1.99.12); GTP cyclohydrolase II (EC 3.5.4.25). Genes: ribBA (H7C18_33435, A0A7X0STH6)
  D-ribulose 5-phosphate = (2S)-2-hydroxy-3-oxobutyl phosphate + formate + H(+) [RHEA:18457]
  GTP + 4 H2O = 2,5-diamino-6-hydroxy-4-(5-phosphoribosylamino)-pyrimidine + formate + 2 phosphate + 3 H(+) [RHEA:23704]

Sub-pathway: 5-amino-6-(D-ribitylamino)uracil from GTP
Step 2 of 4: diaminohydroxyphosphoribosylaminopyrimidine deaminase (EC 3.5.4.26); 5-amino-6-(5-phosphoribosylamino)uracil reductase (EC 1.1.1.193). Genes: ribD (H7C18_33445, A0A7X0SXP3)
  2,5-diamino-6-hydroxy-4-(5-phosphoribosylamino)-pyrimidine + H2O + H(+) = 5-amino-6-(5-phospho-D-ribosylamino)uracil + NH4(+) [RHEA:21868]
  5-amino-6-(5-phospho-D-ribitylamino)uracil + NADP(+) = 5-amino-6-(5-phospho-D-ribosylamino)uracil + NADPH + H(+) [RHEA:17845]

Sub-pathway: riboflavin from 2-hydroxy-3-oxobutyl phosphate and 5-amino-6-(D-ribitylamino)uracil
Step 1 of 2: 6,7-dimethyl-8-ribityllumazine synthase (EC 2.5.1.78). Genes: ribH (H7C18_33430, A0A7X0SVT2)
  (2S)-2-hydroxy-3-oxobutyl phosphate + 5-amino-6-(D-ribitylamino)uracil = 6,7-dimethyl-8-(1-D-ribityl)lumazine + phosphate + 2 H2O + H(+) [RHEA:26152]
